p53 signaling pathway - Cyclopterus lumpus (lumpfish)
KEGG pathway clum04115
Organism: Cyclopterus lumpus (lumpfish) (Eukaryotes > Animals > Fishes > other Teleostei)
Genes are placed on KEGG's reference pathway by orthology. The organism may not use every step.
Class: Cellular Processes > Cell growth and death

p53 activation is induced by a number of stress signals, including DNA damage, oxidative stress and activated oncogenes. The p53 protein is employed as a transcriptional activator of p53-regulated genes. This results in three major outputs; cell cycle arrest, cellular senescence or apoptosis. Other p53-regulated gene functions communicate with adjacent cells, repair the damaged DNA or set up positive and negative feedback loops that enhance or attenuate the functions of the p53 protein and integrate these stress responses with other signal transduction pathways.

Interactions and regulation (reference wiring, genes placed by orthology)
Key: -> activation, -| inhibition, => induced expression, =| repressed expression, --- binding, -+- dissociation, ..> indirect effect, -/- lost interaction, ... state change.
atr -> chek1; tp53 (phosphorylation)
chek1 -> tp53 (phosphorylation)
tp53 -> mdm2
tp53 => cdkn1d/cdkn1a; rprml/rprma; gadd45ab group (gadd45ab, gadd45ga, gadd45gb.1, gadd45aa, 117725426 [GADD45], 117730054 [GADD45], 117740536 [GADD45]); gtse1; fas; pidd1; hdr/tnfrsfa; zgc:153993/117734463 [BAX]; tp53i3/ei24; 117730632 [SHISA5]; perp; zmat3; siah1; igfbp3; serpine1; adgrb1a/117739539 [ADGRB1]; cd82b/117728253 [KAI1]; thbs1b/117725477 [THBS1]; ddb2; rrm2b/117727135 [RRM2]; sesn1/sesn2/si:zfos-80g12.1; ptena/ptenb; tsc2; steap3; mdm2; cop1; rchy1; ccng1/ccng2/117736389 [CCNG2]; 117728292 [PPM1D]/117742945 [PPM1D]; tp73; siva1; znf385a/117730877 [ZNF385A]
cdkn1d/cdkn1a -| the complex of cdk4/cdk21/cdk6 + ccnd1 group (ccnd1, ccnd2b, ccnd2a, ccndx, ccnd3, 117732710 [CCND1]); the complex of cdk2 + ccne2/ccne1/117739024 [CCNE]
gadd45ab group -| the complex of cdk1 + ccnb1 group (ccnb1, ccnp, 117728654 [CCNB2], 117728839 [CCNB2])
hdr/tnfrsfa ..> casp8/casp10/117746199 [CASP8]
casp8/casp10/117746199 [CASP8] -> casp3a/117737645 [CASP3]
siva1 -| bcl2l1/117730382 [BCL2L1]; bcl2b
bcl2b -| zgc:153993/117734463 [BAX]
bcl2l1/117730382 [BCL2L1] -| zgc:153993/117734463 [BAX]
siah1 ..> 117739467 [CYC]/117744473 [CYC]/117750947 [CYC]
117739467 [CYC]/117744473 [CYC]/117750947 [CYC] -> casp9
casp9 -> casp3a/117737645 [CASP3]
igfbp3 -| igf1/igf3
atm -> tp53 (phosphorylation)
bida ..> 117739467 [CYC]/117744473 [CYC]/117750947 [CYC]
apaf1 -> casp9
mdm4 -> mdm2
mdm4 -| tp53
ppp1r13l -| tp53

Genes
siva1 (117725365): apoptosis regulatory protein Siva [K22744]
117725426: growth arrest and DNA damage-inducible protein GADD45 beta-like [K04402]
117725477: thrombospondin-1-like [K16857]
zgc:153993 (117725985): apoptosis regulator BAX [K02159]
cdkn1d (117725992): cyclin-dependent kinase inhibitor 1D [K06625]
apaf1 (117726060): apoptotic protease-activating factor 1 isoform X1 [K02084]
igf1 (117726064): LOW QUALITY PROTEIN: insulin-like growth factor I [K05459]
ccnd2b (117726348): G1/S-specific cyclin-D2b isoform X1 [K10151]
mdm2 (117726546): E3 ubiquitin-protein ligase Mdm2 [K06643; EC 2.3.2.27]
thbs1b (117727098): thrombospondin-1 [K16857]
117727135: ribonucleoside-diphosphate reductase subunit M2-like isoform X1 [K10808; EC 1.17.4.1]
ccnd1 (117727345): G1/S-specific cyclin-D1 [K04503]
sesn1 (117727860): sestrin-1 isoform X1 [K10141]
adgrb1a (117728156): adhesion G protein-coupled receptor B1 [K04596]
117728253: CD82 antigen [K06509]
117728292: protein phosphatase 1D-like [K10147; EC 3.1.3.16]
117728654: G2/mitotic-specific cyclin-B2-like isoform X1 [K21770]
117728839: G2/mitotic-specific cyclin-B2-like isoform X1 [K21770]
zmat3 (117729338): zinc finger matrin-type protein 3 [K10137]
tsc2 (117729575): tuberin isoform X1 [K07207]
igfbp3 (117729588): insulin-like growth factor-binding protein 3 [K10138]
gorab (117729956): LOW QUALITY PROTEIN: RAB6-interacting golgin [K19748]
117730054: growth arrest and DNA damage-inducible protein GADD45 beta-like [K04402]
gadd45ab (117730108): growth arrest and DNA-damage-inducible, alpha, b [K04402]
117730382: bcl-2-like protein 1 [K04570]
cdk4 (117730594): LOW QUALITY PROTEIN: cyclin-dependent kinase 4 [K02089; EC 2.7.11.22]
117730632: protein shisa-5 [K10135]
ccnd3 (117730674): G1/S-specific cyclin-D3 [K10152]
casp3a (117730679): caspase-3a [K02187; EC 3.4.22.56]
117730877: zinc finger protein 385A [K26543]
cdkn1a (117731143): cyclin-dependent kinase inhibitor 1 isoform X1 [K06625]
cdk2 (117731176): cyclin-dependent kinase 2 [K02206; EC 2.7.11.22]
mdm4 (117731482): protein Mdm4 isoform X1 [K10127]
bida (117732008): BH3 interacting domain death agonist [K04726]
ccnd2a (117732096): G1/S-specific cyclin-D2a isoform X1 [K10151]
siah1 (117732148): E3 ubiquitin-protein ligase Siah1 [K04506; EC 2.3.2.27]
ddb2 (117732268): DNA damage-binding protein 2 isoform X1 [K10140]
pidd1 (117732302): p53-induced death domain-containing protein 1 [K10130]
cd82b (117732423): CD82 molecule b isoform X1 [K06509]
117732710: G1/S-specific cyclin-D1 [K04503]
gtse1 (117732877): G2 and S phase-expressed protein 1 isoform X1 [K10129]
casp9 (117733395): caspase-9 isoform X1 [K04399; EC 3.4.22.62]
znf385a (117733583): zinc finger protein 385A isoform X1 [K26543]
bcl2l1 (117733597): bcl-2-like protein 1 [K04570]
igf3 (117733820): insulin-like growth factor 3 [K05459]
tp73 (117734131): tumor protein p73 isoform X1 [K10148]
117734463: apoptosis regulator BAX-like [K02159]
rprml (117734682): reprimo-like protein [K10128]
ccndx (117734722): cyclin Dx [K10151]
cdk21 (117735189): cyclin-dependent kinase 6 [K02091; EC 2.7.11.22]
hdr (117735912): hematopoietic death receptor isoform X1 [K04722]
rchy1 (117735930): RING finger and CHY zinc finger domain-containing protein 1 [K10144; EC 2.3.2.27]
117736389: cyclin G2 [K10146]
gadd45ga (117736875): growth arrest and DNA-damage-inducible, gamma a isoform X1 [K04402]
ccng1 (117737324): cyclin-G1 [K10145]
si:zfos-80g12.1 (117737631): sestrin-3 [K10141]
117737645: caspase 3 [K02187; EC 3.4.22.56]
cdk6 (117738587): cyclin-dependent kinase 6 [K02091; EC 2.7.11.22]
rrm2b (117738734): ribonucleoside-diphosphate reductase subunit M2 B [K10808; EC 1.17.4.1]
sesn2 (117738975): sestrin-2 isoform X1 [K20394]
117739024: G1/S-specific cyclin-E2-like [K06626]
117739467: cytochrome c [K08738]
117739539: adhesion G protein-coupled receptor B1-like [K04596]
ccng2 (117740300): cyclin-G2 [K10146]
gadd45gb.1 (117740530): growth arrest and DNA-damage-inducible, gamma b, tandem duplicate 1 [K04402]
117740536: growth arrest and DNA damage-inducible protein GADD45 gamma-like [K04402]
tnfrsfa (117740781): tumor necrosis factor receptor superfamily, member a [K04722]
ccnb1 (117740880): G2/mitotic-specific cyclin-B1 [K05868]
atm (117741262): serine-protein kinase ATM isoform X1 [K04728; EC 2.7.11.1]
steap3 (117741430): metalloreductase STEAP3 isoform X1 [K10142; EC 1.16.1.-]
ccnp (117741719): cyclin N-terminal domain-containing protein 2 [K21770]
ppp1r13l (117742008): relA-associated inhibitor isoform X1 [K27356]
117742945: protein phosphatase 1D-like isoform X1 [K10147; EC 3.1.3.16]
ei24 (117742956): etoposide-induced protein 2.4 homolog [K10134]
chek1 (117743221): serine/threonine-protein kinase Chk1 isoform X1 [K02216; EC 2.7.11.1]
ptena (117743829): phosphatase and tensin homolog A isoform X1 [K01110; EC 3.1.3.16, 3.1.3.48, 3.1.3.67]
cdk1 (117744214): cyclin-dependent kinase 1 [K02087; EC 2.7.11.22, 2.7.11.23]
fas (117744372): tumor necrosis factor receptor superfamily member 23 [K04390]
perp (117744377): p53 apoptosis effector related to PMP-22 [K10136]
117744473: cytochrome c [K08738]
ccne2 (117745136): G1/S-specific cyclin-E2 [K06626]
gadd45aa (117745927): growth arrest and DNA-damage-inducible, alpha, a [K04402]
casp8 (117746198): caspase-8 [K04398; EC 3.4.22.61]
117746199: caspase 8 [K04398; EC 3.4.22.61]
bcl2b (117746625): apoptosis regulator Bcl-2 [K02161]
cop1 (117746820): E3 ubiquitin-protein ligase COP1 isoform X1 [K10143; EC 2.3.2.27]
tp53 (117747715): cellular tumor antigen p53 [K04451]
serpine1 (117747966): plasminogen activator inhibitor 1 [K03982]
ptenb (117748371): phosphatidylinositol 3,4,5-trisphosphate 3-phosphatase and dual-specificity protein phosphatase PTEN [K01110; EC 3.1.3.16, 3.1.3.48, 3.1.3.67]
ccne1 (117748979): G1/S-specific cyclin-E1 isoform X1 [K06626]
casp10 (117750208): caspase-8 isoform X1 [K04398; EC 3.4.22.61]
rprma (117750832): protein reprimo A [K10128]
117750947: cytochrome c [K08738]
atr (117751082): serine/threonine-protein kinase ATR [K06640; EC 2.7.11.1]
tp53i3 (117751125): quinone oxidoreductase PIG3 isoform X1 [K10133; EC 1.6.5.5]

Related pathways
Cell cycle; Apoptosis; Cellular senescence
